L-phenylalanine biosynthesis in Kushneria phosphatilytica

Class: Amino-acid biosynthesis. Proteins placed by automatic annotation (unreviewed entries).

Sub-pathway: phenylpyruvate from prephenate
Step 1 of 1: prephenate dehydratase (EC 4.2.1.51); chorismate mutase (EC 5.4.99.5). Genes: pheA (FY550_09795, A0A5C0ZXV6)
  prephenate + H(+) = 3-phenylpyruvate + CO2 + H2O [RHEA:21648]
  chorismate = prephenate [RHEA:13897]
